Purine nucleoside salvage in Catellatospora bangladeshensis

Class: Purine metabolism. Proteins placed by automatic annotation (unreviewed entries).

Member: purine-nucleoside phosphorylase (EC 2.4.2.1). Genes: Cba03nite_18240 (A0A8J3JK43), Cba03nite_59320 (A0A8J3NM00)
  a purine D-ribonucleoside + phosphate = a purine nucleobase + alpha-D-ribose 1-phosphate [RHEA:19805]
